Organism: Aspergillus thermomutatus. Proteins placed by automatic annotation (unreviewed entries).

Sub-pathway: CDP-diacylglycerol from sn-glycerol 3-phosphate
Step 3 of 3: phosphatidate cytidylyltransferase (EC 2.7.7.41). Genes: CDV56_105820 (A0A397GH90)
  a 1,2-diacyl-sn-glycero-3-phosphate + CTP + H(+) = a CDP-1,2-diacyl-sn-glycerol + diphosphate [RHEA:16229]

Not placed at a step:
Other members. Genes: CDV56_102367 (A0A397HH34)

Pathway: CDP-diacylglycerol biosynthesis (phospholipid metabolism) in Aspergillus thermomutatus.
